Clusters of the STRING functional association network
Organism: Stenotrophomonas rhizophila

Mixed, incl. Folate biosynthesis, and Pantothenate biosynthesis: AHY57202.1, AHY57203.1, queF, ribA, AHY57690.1, queE, queC, panD, panC, panB, AHY59462.1, pcnB, AHY59464.1, AHY59465.1, AHY59466.1, AHY59494.1, ribH, ribB, AHY60324.1, AHY60327.1, queD, folB, AHY60969.1, pdxJ, AHY60971.1, folE
Large ribosomal subunit, and rRNA-binding: rplM, secY, rplO, rpmD, rplR, rplF, rplX, rplN, rpmC, rplP, rplB, rplW, rplC, rplJ, rplA
Folate biosynthesis, and Pantothenate biosynthesis: queF, ribA, AHY57690.1, queE, queC, panD, panC, panB, AHY59462.1, pcnB, AHY59464.1, AHY59465.1, AHY59466.1, AHY59494.1, ribH, ribB, AHY60324.1, AHY60327.1, queD, folB, folE
Folate biosynthesis, and Riboflavin metabolic process: queF, ribA, AHY57690.1, queE, queC, AHY59462.1, AHY59494.1, ribH, ribB, AHY60324.1, AHY60327.1, queD, folB, folE
Riboflavin metabolic process: ribA, ribH, ribB, AHY60324.1, AHY60327.1
rRNA-binding, and Structural constituent of ribosome: rplM, rplR, rplF, rplX, rplN, rpmC, rplP, rplB, rplC
Queuosine biosynthesis: queF, queE, queC, queD, folE
Pantothenate biosynthesis, and mRNA processing: panD, panC, panB, pcnB, AHY59464.1
Mixed, incl. HMGL-like, and Nucleoside recognition: AHY59163.1, feoB, AHY59165.1, AHY59166.1, AHY59167.1, AHY59168.1, AHY59169.1, AHY59170.1
Mostly uncharacterized, incl. Adaptive Immune System, and Tetratricopeptide-like helical domain superfamily: AHY57182.1, AHY57423.1, AHY57424.1, AHY57426.1, AHY57427.1, AHY57428.1, AHY57429.1, AHY57430.1, AHY57431.1, AHY57432.1, AHY57573.1, glpK, AHY57589.1, AHY57611.1, betA, AHY57714.1, AHY57715.1, AHY57759.1, AHY57806.1, AHY57831.1, AHY58054.1, AHY58106.1, aqpZ, AHY58177.1, AHY58324.1, AHY58498.1, AHY58537.1, AHY58620.1, AHY58715.1, AHY58789.1, AHY58968.1, AHY59018.1, AHY59019.1, AHY59032.1, AHY59033.1, htpG, alaS, AHY59589.1, AHY59634.1, AHY59719.1, AHY59942.1, AHY60129.1, AHY60230.1, AHY60235.1, apaH, AHY60265.1, AHY60280.1, AHY60463.1, AHY60548.1, AHY60662.1, AHY60704.1, AHY60855.1, AHY60857.1, AHY60908.1, AHY60985.1, AHY60988.1, AHY60989.1
Mostly uncharacterized, incl. Adaptive Immune System, and Tetratricopeptide-like helical domain superfamily: AHY57182.1, AHY57423.1, AHY57424.1, AHY57426.1, AHY57427.1, AHY57428.1, AHY57429.1, AHY57430.1, AHY57431.1, AHY57432.1, AHY57573.1, glpK, AHY57611.1, betA, AHY57714.1, AHY57715.1, AHY57759.1, AHY57806.1, AHY57831.1, AHY58054.1, AHY58106.1, AHY58177.1, AHY58324.1, AHY58498.1, AHY58537.1, AHY58620.1, AHY58715.1, AHY58789.1, AHY58968.1, AHY59032.1, AHY59033.1, htpG, alaS, AHY59589.1, AHY59634.1, AHY59719.1, AHY59942.1, AHY60129.1, AHY60230.1, AHY60235.1, apaH, AHY60265.1, AHY60280.1, AHY60463.1, AHY60548.1, AHY60662.1, AHY60704.1, AHY60855.1, AHY60857.1, AHY60908.1, AHY60985.1
Mostly uncharacterized, incl. Adaptive Immune System, and EF-hand domain pair: AHY57182.1, AHY57426.1, AHY57573.1, glpK, AHY57611.1, AHY57759.1, AHY57831.1, AHY58054.1, AHY58106.1, AHY58177.1, AHY58324.1, AHY58498.1, AHY58537.1, AHY58620.1, AHY58715.1, AHY58789.1, AHY58968.1, AHY59033.1, htpG, alaS, AHY59634.1, AHY59719.1, AHY59942.1, AHY60129.1, AHY60230.1, AHY60235.1, apaH, AHY60280.1, AHY60463.1, AHY60548.1, AHY60662.1, AHY60704.1, AHY60855.1, AHY60857.1, AHY60908.1, AHY60985.1
Mixed, incl. Adaptive Immune System, and EF-hand domain pair: AHY57182.1, AHY57426.1, AHY57573.1, glpK, AHY57611.1, AHY57831.1, AHY58054.1, AHY58106.1, AHY58177.1, AHY58324.1, AHY58498.1, AHY58537.1, AHY58620.1, AHY58789.1, AHY59033.1, htpG, alaS, AHY59634.1, AHY59719.1, AHY59942.1, AHY60129.1, AHY60230.1, AHY60235.1, apaH, AHY60280.1, AHY60463.1, AHY60548.1, AHY60662.1, AHY60855.1, AHY60857.1, AHY60908.1
Mixed, incl. Type 1 protein exporter, and Tetratricopeptide-like helical domain superfamily: AHY57426.1, AHY57573.1, glpK, AHY57611.1, AHY58054.1, AHY58106.1, AHY58324.1, AHY58498.1, AHY58620.1, AHY59033.1, alaS, AHY59719.1, AHY59942.1, AHY60235.1, AHY60280.1, AHY60855.1, AHY60857.1
Mixed, incl. Type 1 protein exporter, and STAS domain: AHY57573.1, glpK, AHY57611.1, AHY58106.1, AHY58324.1, AHY58498.1, AHY59033.1, AHY59719.1, AHY59942.1, AHY60235.1, AHY60855.1
Mixed, incl. Type 1 protein exporter, and Alditol metabolic process: glpK, AHY57611.1, AHY58498.1, AHY59719.1, AHY60235.1, AHY60855.1
Mixed, incl. STAS domain, and Imidazolonepropionase activity: AHY57573.1, AHY58106.1, AHY58324.1, AHY59033.1, AHY59942.1
Mixed, incl. DHHA1 domain, and Src homology 3 domains: AHY57426.1, AHY58054.1, AHY58620.1, alaS, AHY60280.1, AHY60857.1
Mixed, incl. Cis-trans isomerase activity, and EF-hand domain pair: AHY57182.1, AHY57831.1, AHY58177.1, AHY58537.1, htpG, AHY59634.1, AHY60129.1, AHY60230.1, apaH, AHY60662.1, AHY60908.1
Mixed, incl. Hsp90 protein, and Protein ubiquitination: AHY57182.1, AHY57831.1, htpG, apaH, AHY60662.1, AHY60908.1
Mixed, incl. Protein tyrosine/serine/threonine phosphatase activity, and Cytidylyltransferase family: AHY57423.1, AHY57424.1, AHY57427.1, AHY57428.1, AHY57429.1, AHY57430.1, AHY57431.1, AHY57432.1, AHY59589.1, AHY60265.1
Mixed, incl. Cytidylyltransferase family, and Protein-tyrosine phosphatase-like: AHY57427.1, AHY57428.1, AHY57429.1, AHY57431.1, AHY57432.1
Mixed, incl. glycerol-3-phosphate dehydrogenase complex, and Crp-type HTH domain: AHY57589.1, aqpZ, AHY59018.1, AHY59019.1, AHY60988.1, AHY60989.1
Mixed, incl. HI0933-like insert domain superfamily, and Luciferase family oxidoreductase, group 1: AHY59520.1, AHY59521.1, AHY59522.1, AHY59523.1, AHY59524.1
Mixed, incl. Cytosol aminopeptidase family, catalytic domain, and tRNA synthetases class I (M): pepA, AHY60374.1, valS, AHY60376.1, AHY60744.1
Mixed, incl. RNA-binding S4 domain superfamily, and Lytic endotransglycosylase activity: AHY58182.1, AHY58183.1, AHY58462.1, scpB, AHY58464.1, der, cmk, AHY59425.1, AHY59426.1, AHY59428.1, coaD, AHY59430.1, AHY59726.1, AHY59727.1, AHY60115.1, AHY60116.1, AHY60117.1, AHY60444.1, AHY60445.1, AHY60446.1, AHY60447.1, gpsA
Mixed, incl. rRNA pseudouridine synthesis, and Lytic endotransglycosylase activity: AHY58182.1, AHY58183.1, AHY58462.1, scpB, AHY58464.1, der, cmk, AHY59726.1, AHY59727.1, AHY60115.1, AHY60116.1, AHY60117.1, gpsA
Mixed, incl. Chromosome partition, and glycerol-3-phosphate dehydrogenase complex: AHY58462.1, scpB, AHY58464.1, der, cmk, gpsA
Mixed, incl. Omega peptidase activity, and Coenzyme A biosynthesis: AHY59425.1, AHY59426.1, AHY59428.1, coaD, AHY59430.1
Mixed, incl. Lipopolysaccharide biosynthesis, and Membrane assembly: AHY57532.1, AHY57533.1, AHY57535.1, dtd, AHY57538.1, lpxL, AHY57786.1, bamD, lptE, AHY58506.1, AHY58589.1, AHY58860.1, lolA, kdsA, AHY59240.1, AHY59241.1, AHY59242.1, bamB, bamE, AHY59436.1, lolD, AHY59438.1, AHY59439.1, AHY59440.1, AHY59467.1, AHY59546.1, AHY59548.1, kdsB, lpxK, msbA, AHY59552.1, AHY59553.1, bamA, lpxD, fabZ, lpxA, lpxB, rnhB, AHY59981.1, AHY59982.1, lptC, lptA, lptB, AHY60078.1, lptD, lpxC, AHY60370.1, AHY60371.1
Mixed, incl. Membrane assembly, and Lipopolysaccharide biosynthesis: lpxL, AHY57786.1, bamD, lptE, AHY58506.1, AHY58589.1, AHY58860.1, lolA, kdsA, AHY59240.1, AHY59241.1, AHY59242.1, bamB, bamE, AHY59436.1, lolD, AHY59438.1, AHY59439.1, AHY59440.1, AHY59467.1, AHY59546.1, AHY59548.1, kdsB, lpxK, msbA, AHY59552.1, AHY59553.1, bamA, lpxD, fabZ, lpxA, lpxB, rnhB, AHY59981.1, AHY59982.1, lptC, lptA, lptB, AHY60078.1, lptD, lpxC, AHY60370.1, AHY60371.1
Membrane assembly, and Lipopolysaccharide biosynthesis: lpxL, AHY57786.1, bamD, lptE, AHY58506.1, AHY58589.1, AHY58860.1, kdsA, AHY59240.1, AHY59241.1, AHY59242.1, bamB, bamE, AHY59467.1, kdsB, lpxK, bamA, lpxD, fabZ, lpxA, lpxB, rnhB, AHY59981.1, AHY59982.1, lptC, lptA, lptB, AHY60078.1, lptD, lpxC, AHY60370.1, AHY60371.1
Lipopolysaccharide biosynthesis, and Gram-negative-bacterium-type cell outer membrane assembly: lpxL, AHY57786.1, lptE, kdsA, AHY59240.1, AHY59241.1, AHY59242.1, kdsB, lpxK, lpxD, fabZ, lpxA, lpxB, rnhB, AHY59981.1, AHY59982.1, lptC, lptA, lptB, lptD, lpxC, AHY60370.1, AHY60371.1
Lipid A biosynthesis, and Lipopolysaccharide biosynthesis: lpxL, AHY57786.1, kdsA, AHY59240.1, AHY59241.1, AHY59242.1, kdsB, lpxK, lpxD, fabZ, lpxA, lpxB, rnhB, AHY59981.1, AHY59982.1, lpxC
Lipopolysaccharide biosynthesis, and KpsF-like, SIS domain: lpxL, AHY57786.1, kdsA, AHY59240.1, AHY59241.1, AHY59242.1, kdsB, lpxK, AHY59981.1, AHY59982.1, lpxC
Mixed, incl. Lipid A biosynthesis, and KpsF-like, SIS domain: AHY57786.1, AHY59240.1, AHY59242.1, kdsB, lpxK, lpxC
Lipid A biosynthesis: lpxD, fabZ, lpxA, lpxB, rnhB
Permease LptG/LptF-related, and Lipopolysaccharide transport: lptC, lptA, lptB, AHY60370.1, AHY60371.1
rRNA-binding: infA, rpsD, rpsH, rpsN, rplE, rpsQ, rplV, rpsS, rplD
Protein insertion into membrane: bamD, bamB, bamE, AHY59467.1, bamA
